C5-Branched dibasic acid metabolism - Opitutaceae bacterium TAV5
KEGG pathway obt00660
Organism: Opitutaceae bacterium TAV5 (Prokaryotes > Bacteria > Verrucomicrobiota > unclassified Opitutaceae)
Derived from the reference map by orthology, which does not show that the pathway is active here.
Class: Metabolism > Carbohydrate metabolism

## Isoleucine biosynthesis, pyruvate => 2-oxobutanoate (module M00535, partly present)
(1) Pyruvate => (R)-2-Methylmalate. Reaction R07399. No gene is listed for this step.
(2) (R)-2-Methylmalate <=> 2-Methylmaleate. (R)-2-Methylmalate <=> 2-Methylmaleate + H2O (R03896, EC 4.2.1.35). Catalysed by 3-isopropylmalate/(R)-2-methylmalate dehydratase large subunit: OPIT5_19690; 3-isopropylmalate/(R)-2-methylmalate dehydratase small subunit: OPIT5_19695.
(3) 2-Methylmaleate <=> D-erythro-3-Methylmalate. 2-Methylmaleate + H2O <=> D-erythro-3-Methylmalate (R03898, EC 4.2.1.35). Catalysed by 3-isopropylmalate/(R)-2-methylmalate dehydratase large subunit: OPIT5_19690; 3-isopropylmalate/(R)-2-methylmalate dehydratase small subunit: OPIT5_19695.
(4) D-erythro-3-Methylmalate <=> 2-Oxobutanoate. 2-Oxobutanoate + CO2 + NADH + H+ <=> D-erythro-3-Methylmalate + NAD+ (R00994, EC 1.1.1.85). Catalysed by 3-isopropylmalate dehydrogenase: OPIT5_21475.

## Further reactions
* Pyruvate => (S)-2-Acetolactate. (S)-2-Acetolactate + CO2 <=> 2 Pyruvate (R00226, EC 2.2.1.6). Catalysed by acetolactate synthase I/II/III large subunit: OPIT5_04555, OPIT5_12220, OPIT5_24135; acetolactate synthase I/III small subunit: OPIT5_12215, OPIT5_30880.
* Itaconate <=> Itaconyl-CoA. ATP + Itaconate + CoA <=> ADP + Orthophosphate + Itaconyl-CoA (R02404, EC 6.2.1.5). Catalysed by succinyl-CoA synthetase alpha subunit: OPIT5_27250; succinyl-CoA synthetase beta subunit: OPIT5_27245.
